Inorganic Ion Transport and Metabolism in Patulibacter medicamentivorans I11
Subsystem of EMBL GEMs Patulibacter medicamentivorans I11, a genome-scale metabolic model of Patulibacter medicamentivorans I11. It holds 32 reactions and 17 genes.
The model file names no subsystems; reactions are grouped by the subsystem or pathway that their identifiers have in BiGG, VMH, KEGG or MetaCyc, so a group may be only a fragment of its pathway.

- ATP [cytosol] + H2O [cytosol] + Hg2+ [cytosol] -> ADP [cytosol] + H+ [cytosol] + Phosphate [cytosol] + Hg2+ [periplasm]. Mercury (Hg+2) ABC transporter (periplasm), encoded by WP_007569564.1.
- Hg2+ [cytosol] + H+ [periplasm] -> H+ [cytosol] + Hg2+ [periplasm]. Mercury (Hg+2) transport out via proton antiport (periplasm), encoded by WP_007573152.1.
- H+ [periplasm] + Potassium [periplasm] -> H+ [cytosol] + Potassium [cytosol]. Potassium transport in via proton symport (periplasm), encoded by WP_007576612.1 or WP_081488297.1.
- ATP [cytosol] + H2O [cytosol] + Magnesium [periplasm] -> ADP [cytosol] + H+ [cytosol] + Magnesium [cytosol] + Phosphate [cytosol]. Magnesium (Mg+2) ABC transporter (ubtake, periplasm) (EC 3.6.3.2), encoded by WP_007570617.1.
- Mn2+ [cytosol] + H+ [periplasm] -> H+ [cytosol] + Mn2+ [periplasm]. Manganese (Mn+2) transport out via proton antiport (periplasm), encoded by WP_007570509.1 or WP_007573152.1.
- Sodium [cytosol] + 2 H+ [periplasm] -> 2 H+ [cytosol] + Sodium [periplasm]. Sodium proton antiporter (H:NA is 2) (periplasm), encoded by WP_007578683.1.
- Sodium [cytosol] + H+ [periplasm] -> H+ [cytosol] + Sodium [periplasm]. Sodium transport out via proton antiport (cytoplasm to periplasm), encoded by WP_007573297.1 or WP_081488336.1.
- Ammonium [periplasm] <-> Ammonium [cytosol]. Ammonia reversible transport (periplasm), spontaneous (no gene).
- O2 [periplasm] <-> O2 [cytosol]. O2 transport via diffusion (periplasm), spontaneous (no gene).
- ATP [cytosol] + H2O [cytosol] + Salmochelin-S4-Fe-III [periplasm] -> ADP [cytosol] + H+ [cytosol] + Phosphate [cytosol] + Salmochelin-S4-Fe-III [cytosol]. Salmochelin S4 Fe III transport via ABC system periplasm, no gene assigned.
- FADH2 + 2 Salmochelin-S4-Fe-III -> FAD + 2 Fe2+ + 2 H+ + 2 Salmochelin-S4 in the cytosol. Salmochelin S4 Fe III reduction Fe III unloading, no gene assigned.
- Fe2+ [cytosol] + H+ [periplasm] -> H+ [cytosol] + Fe2+ [periplasm]. Iron (Fe+2) transport out via proton antiport (periplasm), encoded by WP_007573152.1.
- ATP [cytosol] + H2O [cytosol] + Fe2+ [periplasm] -> ADP [cytosol] + Fe2+ [cytosol] + H+ [cytosol] + Phosphate [cytosol]. Iron (II) transport via ABC system (periplasm), encoded by WP_007574238.1 or WP_007575445.1 or WP_007576986.1.
- Fe2+ [periplasm] + H+ [periplasm] -> Fe2+ [cytosol] + H+ [cytosol]. Iron (II) transport in via proton symport (periplasm), encoded by WP_086000309.1.
- 4 Fe2+ + 4 H+ + O2 -> 4 Fe3+ + 2 H2O in the periplasm. Ferroxidase (EC 1.16.3.1), no gene assigned.
- H+ [periplasm] + Salmochelin-S4 [periplasm] -> H+ [cytosol] + Salmochelin-S4 [extracellular space]. Salmochelin S4 transport secretion periplasm, no gene assigned.
- H+ [periplasm] + Sulfate [periplasm] -> H+ [cytosol] + Sulfate [cytosol]. Sulfate transport in via proton symport (periplasm to cytoplasm), encoded by WP_007579474.1.
- ATP [cytosol] + Cadmium [cytosol] + H2O [cytosol] -> ADP [cytosol] + H+ [cytosol] + Phosphate [cytosol] + Cadmium [periplasm]. Cadmium (Cd+2) ABC transporter (periplasm) (EC 3.6.3.46), encoded by WP_007569564.1.
- Cadmium [periplasm] -> Cadmium [cytosol]. Cadmium (+2) transport in via permease (no H+), no gene assigned.
- Cadmium [cytosol] + H+ [periplasm] -> H+ [cytosol] + Cadmium [periplasm]. Cadmium (Cd+2) transport out via proton antiport (periplasm), encoded by WP_007570509.1 or WP_007573152.1.
- ATP [cytosol] + Co2+ [cytosol] + H2O [cytosol] -> ADP [cytosol] + H+ [cytosol] + Phosphate [cytosol] + Co2+ [periplasm]. Cobalt (Co+2) ABC transporter (periplasm), encoded by WP_007569564.1.
- ATP [cytosol] + H2O [cytosol] + Co2+ [periplasm] -> ADP [cytosol] + Co2+ [cytosol] + H+ [cytosol] + Phosphate [cytosol]. Cobalt II transport via ABC system periplasm I, no gene assigned.
- Co2+ [cytosol] + H+ [periplasm] -> H+ [cytosol] + Co2+ [periplasm]. Cobalt (Co+2) transport out via proton antiport (periplasm), encoded by WP_007570509.1 or WP_007573152.1.
- Co2+ [periplasm] -> Co2+ [cytosol]. Cobalt transport in via permease (no H+), no gene assigned.
- ATP [cytosol] + Cu2+ [cytosol] + H2O [cytosol] -> ADP [cytosol] + H+ [cytosol] + Phosphate [cytosol] + Cu2+ [periplasm]. Copper (Cu+2) ABC transporter (periplasm) (EC 3.6.3.4), encoded by WP_007569564.1.
- Cu2+ [periplasm] -> Cu2+ [cytosol]. Copper transport in via permease (no H+), no gene assigned.
- ATP [cytosol] + H2O [cytosol] + Nickel [cytosol] -> ADP [cytosol] + H+ [cytosol] + Phosphate [cytosol] + Nickel [periplasm]. Nickle (Ni+2) ABC transporter (periplasm) (EC 3.6.3.24), encoded by WP_007569564.1.
- ATP [cytosol] + H2O [cytosol] + Nickel [periplasm] -> ADP [cytosol] + H+ [cytosol] + Nickel [cytosol] + Phosphate [cytosol]. Nickel transport via ABC system (uptake, periplasm) (EC 3.6.3.24), encoded by WP_007571017.1 and WP_050897325.1 and WP_081488242.1.
- Nickel [cytosol] + H+ [periplasm] -> H+ [cytosol] + Nickel [periplasm]. Nickle (Ni+2) transport out via proton antiport (periplasm), encoded by WP_007570509.1 or WP_007573152.1.
- ATP [cytosol] + H2O [cytosol] + Zinc [cytosol] -> ADP [cytosol] + H+ [cytosol] + Phosphate [cytosol] + Zinc [periplasm]. Zinc (Zn+2) ABC transporter, efflux (periplasm) (EC 3.6.3.5), encoded by WP_007569564.1.
- Zinc [periplasm] -> Zinc [cytosol]. Zinc transport in via permease (no H+), no gene assigned.
- Zinc [cytosol] + H+ [periplasm] -> H+ [cytosol] + Zinc [periplasm]. Zinc (Zn+2) transport out via proton antiport (periplasm), encoded by WP_007570509.1 or WP_007573152.1.

Genes: WP_007569564.1, WP_007570509.1, WP_007573152.1, WP_007574238.1, WP_007575445.1, WP_007576986.1, WP_086000309.1, WP_007576612.1, WP_081488297.1, WP_007570617.1, WP_007578683.1, WP_007573297.1, WP_081488336.1, WP_007571017.1, WP_050897325.1, WP_081488242.1, WP_007579474.1